Clusters of the STRING functional association network
Organism: Rosa chinensis
Each line gives the genes, then the name.

A0A2P6PC51, A0A2P6PC54, A0A2P6PTK6, A0A2P6Q3Q9, A0A2P6Q3S0, A0A2P6Q5G9, A0A2P6Q953, A0A2P6QLN2, A0A2P6QSE0, A0A2P6RRL2, A0A2P6S573 -> UDP-galactose transmembrane transport, and UDP-xylose transmembrane transport
A0A2P6PC54, A0A2P6PTK6, A0A2P6Q5G9, A0A2P6Q953, A0A2P6RRL2, A0A2P6S573 -> UDP-galactose transmembrane transport, and Transmembrane reductase CYB561D1/2
A0A2P6P6W9, A0A2P6PD22, A0A2P6PEW8, A0A2P6PF02, A0A2P6PG35, A0A2P6PKK7, A0A2P6PKN3, A0A2P6PN07, A0A2P6Q5X2, A0A2P6Q5Y0, A0A2P6Q5Y5, A0A2P6Q9V4, A0A2P6Q9X1, A0A2P6Q9X4, A0A2P6Q9Z0, A0A2P6QCM4, A0A2P6QEK5, A0A2P6QG81, A0A2P6QJT7, A0A2P6QP87, A0A2P6QP91, A0A2P6QP96, A0A2P6QPB3, A0A2P6QPE6, A0A2P6QPE9, A0A2P6QPG6, A0A2P6QPP4, A0A2P6QPW7, A0A2P6QUC7, A0A2P6QUH1, A0A2P6QXI6, A0A2P6R2X4, A0A2P6R371, A0A2P6R7P5, A0A2P6R7Q0, A0A2P6R7S0, A0A2P6RBT9, A0A2P6RBU4, A0A2P6RBW2, A0A2P6RBW7, A0A2P6RGJ8, A0A2P6RJ95, A0A2P6RRP3, A0A2P6RUZ0, A0A2P6S477, A0A2P6S616, A0A2P6S7W3, A0A2P6S8G1, A0A2P6S9J5, A0A2P6SAW9, A0A2P6SB07, A0A2P6SCQ1, A0A2P6SCR4, A0A2P6SHQ1, A0A2P6SHS3 -> Mixed, incl. DYW family of nucleic acid deaminases, and Pentatricopeptide repeat-containing protein At1g15510-like
A0A2P6P6W9, A0A2P6PD22, A0A2P6PEW8, A0A2P6PF02, A0A2P6PG35, A0A2P6PKK7, A0A2P6PKN3, A0A2P6PN07, A0A2P6Q5X2, A0A2P6Q5Y0, A0A2P6Q5Y5, A0A2P6Q9V4, A0A2P6Q9X1, A0A2P6Q9X4, A0A2P6Q9Z0, A0A2P6QCM4, A0A2P6QEK5, A0A2P6QG81, A0A2P6QP91, A0A2P6QP96, A0A2P6QPB3, A0A2P6QPE6, A0A2P6QPE9, A0A2P6QPG6, A0A2P6QPP4, A0A2P6QPW7, A0A2P6QUC7, A0A2P6QUH1, A0A2P6QXI6, A0A2P6R2X4, A0A2P6R371, A0A2P6R7Q0, A0A2P6R7S0, A0A2P6RBW2, A0A2P6RBW7, A0A2P6RGJ8, A0A2P6RJ95, A0A2P6RRP3, A0A2P6RUZ0, A0A2P6S477, A0A2P6S616, A0A2P6S7W3, A0A2P6S8G1, A0A2P6S9J5, A0A2P6SAW9, A0A2P6SB07, A0A2P6SCQ1, A0A2P6SCR4, A0A2P6SHQ1, A0A2P6SHS3 -> DYW family of nucleic acid deaminases, and Pentatricopeptide repeat-containing protein At4g14850-like, plant
A0A2P6P6W9, A0A2P6PD22, A0A2P6PF02, A0A2P6PG35, A0A2P6PKN3, A0A2P6PN07, A0A2P6Q5Y0, A0A2P6Q5Y5, A0A2P6Q9V4, A0A2P6Q9X1, A0A2P6Q9X4, A0A2P6QCM4, A0A2P6QEK5, A0A2P6QG81, A0A2P6QP91, A0A2P6QP96, A0A2P6QPB3, A0A2P6QPE6, A0A2P6QPE9, A0A2P6QPP4, A0A2P6QPW7, A0A2P6QUC7, A0A2P6QUH1, A0A2P6QXI6, A0A2P6R2X4, A0A2P6R371, A0A2P6R7Q0, A0A2P6R7S0, A0A2P6RBW2, A0A2P6RBW7, A0A2P6RGJ8, A0A2P6RJ95, A0A2P6RRP3, A0A2P6RUZ0, A0A2P6S477, A0A2P6S7W3, A0A2P6S8G1, A0A2P6SAW9, A0A2P6SB07, A0A2P6SCQ1, A0A2P6SCR4, A0A2P6SHQ1, A0A2P6SHS3 -> DYW family of nucleic acid deaminases, and Pentatricopeptide repeat-containing protein At4g14850-like, plant
A0A2P6PD22, A0A2P6PF02, A0A2P6PG35, A0A2P6PN07, A0A2P6Q5Y0, A0A2P6Q9X1, A0A2P6Q9X4, A0A2P6QEK5, A0A2P6QPE6, A0A2P6QPE9, A0A2P6QPP4, A0A2P6QXI6, A0A2P6R2X4, A0A2P6R7Q0, A0A2P6R7S0, A0A2P6RBW2, A0A2P6RBW7, A0A2P6RGJ8, A0A2P6RJ95, A0A2P6RRP3, A0A2P6S477, A0A2P6S7W3, A0A2P6SB07, A0A2P6SHQ1 -> Mixed, incl. DYW family of nucleic acid deaminases, and Mitochondrial RNA modification
A0A2P6PD22, A0A2P6PG35, A0A2P6PN07, A0A2P6Q9X1, A0A2P6Q9X4, A0A2P6QEK5, A0A2P6QPE6, A0A2P6QPE9, A0A2P6QPP4, A0A2P6QXI6, A0A2P6R2X4, A0A2P6R7Q0, A0A2P6R7S0, A0A2P6RBW7, A0A2P6RGJ8, A0A2P6RJ95, A0A2P6RRP3, A0A2P6S477, A0A2P6S7W3 -> Mixed, incl. DYW family of nucleic acid deaminases, and Cytidine to uridine editing
A0A2P6PD22, A0A2P6Q9X1, A0A2P6QEK5, A0A2P6QPE6, A0A2P6QPE9, A0A2P6QPP4, A0A2P6QXI6, A0A2P6RGJ8, A0A2P6RJ95, A0A2P6RRP3, A0A2P6S477, A0A2P6S7W3 -> Mixed, incl. Polycistronic mRNA processing, and DYW family of nucleic acid deaminases
A0A2P6PD22, A0A2P6Q9X1, A0A2P6QEK5, A0A2P6QPE6, A0A2P6QPE9, A0A2P6QPP4, A0A2P6S477 -> DYW domain, and E motif
A0A2P6QXI6, A0A2P6RGJ8, A0A2P6RJ95, A0A2P6RRP3, A0A2P6S7W3 -> Mixed, incl. Polycistronic mRNA processing, and Chloroplast RNA modification
A0A2P6PF02, A0A2P6Q5Y0, A0A2P6RBW2, A0A2P6SB07, A0A2P6SHQ1 -> Mixed, incl. Mitochondrial RNA processing, and E+ motif
A0A2P6Q5Y5, A0A2P6Q9V4, A0A2P6QCM4, A0A2P6QG81, A0A2P6QPB3, A0A2P6QUC7, A0A2P6R371, A0A2P6RUZ0, A0A2P6SAW9, A0A2P6SCQ1, A0A2P6SCR4, A0A2P6SHS3 -> Mixed, incl. Pentatricopeptide repeat-containing protein At1g15510-like, and E+ motif
A0A2P6Q5Y5, A0A2P6QCM4, A0A2P6QPB3, A0A2P6QUC7, A0A2P6RUZ0, A0A2P6SAW9 -> Mixed, incl. Pentatricopeptide repeat-containing protein At1g15510-like, and Cytidine to uridine editing
A0A2P6P403, A0A2P6Q7I5, A0A2P6RIB1, A0A2P6RMV9, A0A2P6SIP2 -> Mixed, incl. LRAT domain, and Alternative mRNA splicing, via spliceosome
A0A2P6PEW8, A0A2P6Q5X2, A0A2P6QPG6, A0A2P6S616, A0A2P6S9J5 -> Glycosyltransferase family 92, and DYW domain
A0A2P6QJT7, A0A2P6QP87, A0A2P6R7P5, A0A2P6RBT9, A0A2P6RBU4 -> Mixed, incl. Pentatricopeptide repeat-containing protein At1g15510-like, and Chloroplast RNA processing
A0A2P6QJ42, A0A2P6QLT2, A0A2P6QPY9, A0A2P6QXG3, A0A2P6RN28, A0A2P6S9M3 -> Mixed, incl. Mitochondrial mRNA modification, and E+ motif
A0A2P6P1V5, A0A2P6PCN3, A0A2P6PKM9, A0A2P6PMZ1, A0A2P6PT08, A0A2P6PUJ5, A0A2P6PVI8, A0A2P6PWX6, A0A2P6PYC1, A0A2P6Q987, A0A2P6QEJ5, A0A2P6QEW7, A0A2P6QG76, A0A2P6QJX6, A0A2P6QP63, A0A2P6QPD8, A0A2P6QPH0, A0A2P6QPX7, A0A2P6QR18, A0A2P6QVA1, A0A2P6QVB6, A0A2P6QVB8, A0A2P6QZ14, A0A2P6QZ88, A0A2P6R1D8, A0A2P6R365, A0A2P6R4Z4, A0A2P6R5I7, A0A2P6RDB6, A0A2P6RJB5, A0A2P6RUA3, A0A2P6RUW7, A0A2P6RVE7, A0A2P6RWA0, A0A2P6RWB5, A0A2P6S1D3, A0A2P6S7F8, A0A2P6SE66, A0A2P6SI80, A0A2P6SKW4, A0A2P6SL41, A0A2P6SM56, A0A2P6SN15, A0A2P6SN16 -> Mixed, incl. Gamma-tubulin complex, and Protein NEDD1
A0A2P6P1V5, A0A2P6PCN3, A0A2P6PKM9, A0A2P6PMZ1, A0A2P6PT08, A0A2P6PUJ5, A0A2P6PVI8, A0A2P6PWX6, A0A2P6PYC1, A0A2P6Q987, A0A2P6QEJ5, A0A2P6QEW7, A0A2P6QJX6, A0A2P6QP63, A0A2P6QPD8, A0A2P6QPH0, A0A2P6QPX7, A0A2P6QR18, A0A2P6QVA1, A0A2P6QVB6, A0A2P6QVB8, A0A2P6QZ14, A0A2P6QZ88, A0A2P6R1D8, A0A2P6R365, A0A2P6R4Z4, A0A2P6R5I7, A0A2P6RDB6, A0A2P6RJB5, A0A2P6RUW7, A0A2P6RVE7, A0A2P6RWA0, A0A2P6RWB5, A0A2P6S1D3, A0A2P6S7F8, A0A2P6SI80, A0A2P6SKW4, A0A2P6SL41, A0A2P6SM56 -> Mixed, incl. Gamma-tubulin complex, and Protein NEDD1
A0A2P6P1V5, A0A2P6PCN3, A0A2P6PT08, A0A2P6PUJ5, A0A2P6PWX6, A0A2P6PYC1, A0A2P6QEW7, A0A2P6QJX6, A0A2P6QP63, A0A2P6QPD8, A0A2P6QPX7, A0A2P6QR18, A0A2P6QVA1, A0A2P6QVB6, A0A2P6QVB8, A0A2P6QZ14, A0A2P6QZ88, A0A2P6R1D8, A0A2P6R365, A0A2P6R4Z4, A0A2P6R5I7, A0A2P6RDB6, A0A2P6RJB5, A0A2P6RUW7, A0A2P6RVE7, A0A2P6RWA0, A0A2P6RWB5, A0A2P6S1D3, A0A2P6S7F8, A0A2P6SI80, A0A2P6SKW4, A0A2P6SL41, A0A2P6SM56 -> Mixed, incl. Gamma-tubulin complex, and Protein NEDD1
A0A2P6P1V5, A0A2P6PCN3, A0A2P6PUJ5, A0A2P6PWX6, A0A2P6PYC1, A0A2P6QEW7, A0A2P6QJX6, A0A2P6QPX7, A0A2P6QR18, A0A2P6QVA1, A0A2P6QVB6, A0A2P6QVB8, A0A2P6QZ14, A0A2P6QZ88, A0A2P6R4Z4, A0A2P6RDB6, A0A2P6RJB5, A0A2P6RUW7, A0A2P6RVE7, A0A2P6RWA0, A0A2P6S1D3, A0A2P6S7F8, A0A2P6SI80, A0A2P6SKW4, A0A2P6SL41, A0A2P6SM56 -> Mixed, incl. Gamma-tubulin complex, and Protein NEDD1
A0A2P6P1V5, A0A2P6PUJ5, A0A2P6PWX6, A0A2P6PYC1, A0A2P6QEW7, A0A2P6QJX6, A0A2P6QPX7, A0A2P6QR18, A0A2P6QVA1, A0A2P6QVB6, A0A2P6QVB8, A0A2P6QZ14, A0A2P6QZ88, A0A2P6R4Z4, A0A2P6RDB6, A0A2P6S7F8, A0A2P6SI80, A0A2P6SKW4, A0A2P6SL41, A0A2P6SM56 -> Gamma-tubulin complex, and Protein NEDD1
A0A2P6PUJ5, A0A2P6PWX6, A0A2P6PYC1, A0A2P6QEW7, A0A2P6QJX6, A0A2P6QVA1, A0A2P6QVB6, A0A2P6QVB8, A0A2P6QZ14, A0A2P6R4Z4, A0A2P6RDB6, A0A2P6S7F8, A0A2P6SI80, A0A2P6SKW4, A0A2P6SL41 -> Regulation of microtubule nucleation, and Equatorial microtubule organizing center
A0A2P6PUJ5, A0A2P6PWX6, A0A2P6PYC1, A0A2P6QEW7, A0A2P6QJX6, A0A2P6QVB6, A0A2P6QZ14, A0A2P6R4Z4, A0A2P6RDB6, A0A2P6SI80 -> Equatorial microtubule organizing center
A0A2P6PWX6, A0A2P6PYC1, A0A2P6QZ14, A0A2P6RDB6, A0A2P6SI80 -> Gamma-tubulin complex component protein
A0A2P6QP63, A0A2P6QPD8, A0A2P6R1D8, A0A2P6R365, A0A2P6R5I7 -> Pentatricopeptide repeat domain
A0A2P6PKM9, A0A2P6PMZ1, A0A2P6Q987, A0A2P6QEJ5, A0A2P6QPH0 -> Cytidine to uridine editing, and Pentatricopeptide repeat-containing protein At4g14850-like, plant
A0A2P6QG76, A0A2P6RUA3, A0A2P6SE66, A0A2P6SN15, A0A2P6SN16 -> Pentatricopeptide repeat-containing protein At4g14850-like, plant
A0A2P6P8K6, A0A2P6RA84, A0A2P6RDE4, A0A2P6RJF4, A0A2P6RJU0, A0A2P6RWR2, A0A2P6RXL0, A0A2P6SCU9, A0A2P6SJN7, A0A2P6SKW3, A0A2P6SLB2 -> Mixed, incl. Agglutinin domain, and Proteolipid membrane potential modulator
A0A2P6QNS4, A0A2P6RC31, A0A2P6RE85, A0A2P6RLR2, A0A2P6RM52, A0A2P6S484 -> Mixed, incl. J-protein Zuotin/DnaJC2, and Cytidine to uridine editing
A0A2P6P8K6, A0A2P6RJU0, A0A2P6RXL0, A0A2P6SCU9, A0A2P6SKW3 -> Small heat shock protein, and Agglutinin domain
A0A2P6P309, A0A2P6QPB4, A0A2P6QPB9, A0A2P6QRA0, A0A2P6QVM6 -> Mixed, incl. Protein of unknown function DUF3128, and Carbohydrate-binding X8 domain-containing protein, plant
A0A2P6PWT1, A0A2P6QLM0, A0A2P6S6J6, A0A2P6SFA9, A0A2P6SFB1 -> Cytidine to uridine editing, and PPR repeat
A0A2P6PBM9, A0A2P6PF03, A0A2P6PSH3, A0A2P6QJ58, A0A2P6RN26 -> E motif
A0A2P6P2L6, A0A2P6P4G0, A0A2P6PTS8, A0A2P6PZW1, A0A2P6SB58 -> Mixed, incl. Chloroplast RNA processing, and Mitochondrial mRNA modification
A0A2P6PVI5, A0A2P6QIR7, A0A2P6RKF1, A0A2P6RTD1, A0A2P6SCT4 -> Mitochondrial mRNA modification, and E motif
A0A2P6PKR1, A0A2P6Q975, A0A2P6QMX7, A0A2P6QXL2, A0A2P6RYN1 -> Mixed, incl. Mitochondrial mRNA modification, and DYW domain
A0A2P6QEH8, A0A2P6QJU1, A0A2P6QJX4, A0A2P6QKS4, A0A2P6QLK0 -> PPR repeat
A0A2P6P366, A0A2P6PBK0, A0A2P6PCN9, A0A2P6PED0, A0A2P6PF50, A0A2P6PF83, A0A2P6PFW7, A0A2P6PGS4, A0A2P6PGS7, A0A2P6PGS9, A0A2P6PGT8, A0A2P6PGU7, A0A2P6PGV8, A0A2P6PGX5, A0A2P6PGZ3, A0A2P6PGZ9, A0A2P6PN60, A0A2P6PSP2, A0A2P6Q346, A0A2P6Q6C9, A0A2P6QH19, A0A2P6QHU5, A0A2P6QHV9, A0A2P6QI42, A0A2P6QI44, A0A2P6QI49, A0A2P6QKJ3, A0A2P6QL15, A0A2P6QLC9, A0A2P6QLM7, A0A2P6QMA6, A0A2P6QMB7, A0A2P6QPY2, A0A2P6QZB8, A0A2P6R3P8, A0A2P6R3S7, A0A2P6R7P0, A0A2P6R814, A0A2P6RE73, A0A2P6RJ75, A0A2P6S9L1, A0A2P6S9M6, A0A2P6SDI3, A0A2P6SE39, A0A2P6SE46, A0A2P6SE52, A0A2P6SM02, A0A2P6SM34, A0A2P6SQS9, A0A2P6SQT1, A0A2P6SQU6, A0A2P6SQX2 -> Golgi transport complex, and PPR repeat
A0A2P6P366, A0A2P6PBK0, A0A2P6PCN9, A0A2P6PED0, A0A2P6PF50, A0A2P6PGS4, A0A2P6PGS7, A0A2P6PGS9, A0A2P6PGT8, A0A2P6PGV8, A0A2P6PGZ3, A0A2P6PGZ9, A0A2P6PN60, A0A2P6Q346, A0A2P6QH19, A0A2P6QHU5, A0A2P6QI42, A0A2P6QI49, A0A2P6QKJ3, A0A2P6QLM7, A0A2P6QMA6, A0A2P6QMB7, A0A2P6QPY2, A0A2P6QZB8, A0A2P6R3S7, A0A2P6RJ75, A0A2P6SDI3, A0A2P6SE52, A0A2P6SM34, A0A2P6SQS9, A0A2P6SQT1 -> Golgi transport complex, and PPR repeat
